A KEGG organism pathway
Organism: Affinundibacterium cyanobacteriorum (Prokaryotes > Bacteria > Betaproteobacteria > Affinundibacterium)
Genes are placed on KEGG's reference pathway by orthology. The organism may not use every step.
Only part of this genome's gene assignments is listed here.

[Reactions]
* UDP-N-acetyl-alpha-D-glucosamine => UDP-N-acetyl-3-(1-carboxyvinyl)-D-glucosamine. Phosphoenolpyruvate + UDP-N-acetyl-alpha-D-glucosamine <=> UDP-N-acetyl-3-(1-carboxyvinyl)-D-glucosamine + Orthophosphate (R00660, EC 2.5.1.7). Catalysed by UDP-N-acetylglucosamine 1-carboxyvinyltransferase: murA (RF679_16715).
* UDP-N-acetyl-3-(1-carboxyvinyl)-D-glucosamine => UDP-N-acetylmuramate. UDP-N-acetylmuramate + NAD+ <=> UDP-N-acetyl-3-(1-carboxyvinyl)-D-glucosamine + NADH + H+ (R03191, EC 1.3.1.98). Catalysed by UDP-N-acetylmuramate dehydrogenase: murB (RF679_08805).
* UDP-N-acetylmuramate => UDP-N-acetylmuramoyl-L-alanine. ATP + UDP-N-acetylmuramate + L-Alanine <=> ADP + Orthophosphate + UDP-N-acetylmuramoyl-L-alanine (R03193, EC 6.3.2.8). Catalysed by UDP-N-acetylmuramate--alanine ligase: murC (RF679_15135).
* UDP-N-acetylmuramoyl-L-alanine => UDP-N-acetylmuramoyl-L-alanyl-D-glutamate. ATP + UDP-N-acetylmuramoyl-L-alanine + D-Glutamate <=> ADP + Orthophosphate + UDP-N-acetylmuramoyl-L-alanyl-D-glutamate (R02783, EC 6.3.2.9). Catalysed by UDP-N-acetylmuramoylalanine--D-glutamate ligase: murD (RF679_15150).
* UDP-N-acetylmuramoyl-L-alanyl-gamma-D-glutamyl-L-lysine + D-Alanyl-D-alanine => UDPMurNAc(oyl-L-Ala-D-gamma-Glu-L-Lys-D-Ala-D-Ala). ATP + UDP-N-acetylmuramoyl-L-alanyl-gamma-D-glutamyl-L-lysine + D-Alanyl-D-alanine <=> ADP + Orthophosphate + UDPMurNAc(oyl-L-Ala-D-gamma-Glu-L-Lys-D-Ala-D-Ala) (R04573, EC 6.3.2.10). Catalysed by UDP-N-acetylmuramoyl-tripeptide--D-alanyl-D-alanine ligase: murF (RF679_15160).
* UDPMurNAc(oyl-L-Ala-D-gamma-Glu-L-Lys-D-Ala-D-Ala) + di-trans,poly-cis-Undecaprenyl phosphate => MurAc(oyl-L-Ala-D-gamma-Glu-L-Lys-D-Ala-D-Ala)-diphospho-undecaprenol. UDPMurNAc(oyl-L-Ala-D-gamma-Glu-L-Lys-D-Ala-D-Ala) + di-trans,poly-cis-Undecaprenyl phosphate <=> UMP + MurAc(oyl-L-Ala-D-gamma-Glu-L-Lys-D-Ala-D-Ala)-diphospho-undecaprenol (R05629, EC 2.7.8.13). Catalysed by phospho-N-acetylmuramoyl-pentapeptide-transferase: mraY (RF679_15155).
* MurAc(oyl-L-Ala-D-gamma-Glu-L-Lys-D-Ala-D-Ala)-diphospho-undecaprenol => Undecaprenyl-diphospho-N-acetylmuramoyl-(N-acetylglucosamine)-L-alanyl-gamma-D-glutamyl-L-lysyl-D-alanyl-D-alanine. MurAc(oyl-L-Ala-D-gamma-Glu-L-Lys-D-Ala-D-Ala)-diphospho-undecaprenol + UDP-N-acetyl-alpha-D-glucosamine <=> Undecaprenyl-diphospho-N-acetylmuramoyl-(N-acetylglucosamine)-L-alanyl-gamma-D-glutamyl-L-lysyl-D-alanyl-D-alanine + UDP (R05662, EC 2.4.1.227). Catalysed by UDP-N-acetylglucosamine--N-acetylmuramyl-(pentapeptide) pyrophosphoryl-undecaprenol N-acetylglucosamine transferase: murG (RF679_15140).
* UDP-N-acetylmuramoyl-L-alanyl-gamma-D-glutamyl-meso-2,6-diaminopimelate + D-Alanyl-D-alanine => UDP-N-acetylmuramoyl-L-alanyl-D-glutamyl-6-carboxy-L-lysyl-D-alanyl-D-alanine. ATP + UDP-N-acetylmuramoyl-L-alanyl-gamma-D-glutamyl-meso-2,6-diaminopimelate + D-Alanyl-D-alanine <=> ADP + Orthophosphate + UDP-N-acetylmuramoyl-L-alanyl-D-glutamyl-6-carboxy-L-lysyl-D-alanyl-D-alanine (R04617, EC 6.3.2.10). Catalysed by UDP-N-acetylmuramoyl-tripeptide--D-alanyl-D-alanine ligase: murF.
* UDP-N-acetylmuramoyl-L-alanyl-D-glutamyl-6-carboxy-L-lysyl-D-alanyl-D-alanine + di-trans,poly-cis-Undecaprenyl phosphate => Undecaprenyl-diphospho-N-acetylmuramoyl-L-alanyl-D-glutamyl-meso-2,6-diaminopimeloyl-D-alanyl-D-alanine. UDP-N-acetylmuramoyl-L-alanyl-D-glutamyl-6-carboxy-L-lysyl-D-alanyl-D-alanine + di-trans,poly-cis-Undecaprenyl phosphate <=> UMP + Undecaprenyl-diphospho-N-acetylmuramoyl-L-alanyl-D-glutamyl-meso-2,6-diaminopimeloyl-D-alanyl-D-alanine (R05630, EC 2.7.8.13). Catalysed by phospho-N-acetylmuramoyl-pentapeptide-transferase: mraY.
* Undecaprenyl-diphospho-N-acetylmuramoyl-L-alanyl-D-glutamyl-meso-2,6-diaminopimeloyl-D-alanyl-D-alanine => Undecaprenyl-diphospho-N-acetylmuramoyl-(N-acetylglucosamine)-L-alanyl-D-glutamyl-meso-2,6-diaminopimeloyl-D-alanyl-D-alanine. Undecaprenyl-diphospho-N-acetylmuramoyl-L-alanyl-D-glutamyl-meso-2,6-diaminopimeloyl-D-alanyl-D-alanine + UDP-N-acetyl-alpha-D-glucosamine <=> Undecaprenyl-diphospho-N-acetylmuramoyl-(N-acetylglucosamine)-L-alanyl-D-glutamyl-meso-2,6-diaminopimeloyl-D-alanyl-D-alanine + UDP (R05032, EC 2.4.1.227). Catalysed by UDP-N-acetylglucosamine--N-acetylmuramyl-(pentapeptide) pyrophosphoryl-undecaprenol N-acetylglucosamine transferase: murG.
* UDP-N-acetyl-3-(1-carboxyvinyl)-D-glucosamine => UDP-N-acetylmuramate. UDP-N-acetylmuramate + NADP+ <=> UDP-N-acetyl-3-(1-carboxyvinyl)-D-glucosamine + NADPH + H+ (R03192, EC 1.3.1.98). Catalysed by UDP-N-acetylmuramate dehydrogenase: murB.
* trans,trans-Farnesyl diphosphate => di-trans,poly-cis-Undecaprenyl diphosphate. trans,trans-Farnesyl diphosphate + 8 Isopentenyl diphosphate <=> di-trans,poly-cis-Undecaprenyl diphosphate + 8 Diphosphate (R06447, EC 2.5.1.31). Catalysed by undecaprenyl diphosphate synthase: uppS (RF679_09195).

[Other genes on the map]
* RF679_15170: penicillin-binding protein 2 [K03587; EC 3.4.16.4]
* ftsW (RF679_15145): peptidoglycan glycosyltransferase [K03588; EC 2.4.99.28]
* mtgA (RF679_12470): peptidoglycan glycosyltransferase [K03814; EC 2.4.99.28]
* pbpC (RF679_17485): penicillin-binding protein 1C [K05367; EC 2.4.99.28]
* mrdA (RF679_02140): penicillin-binding protein 2 [K05515; EC 3.4.16.4]
* rodA (RF679_02145): peptidoglycan glycosyltransferase [K05837; EC 2.4.99.28]

Name of this pathway: Peptidoglycan biosynthesis - Affinundibacterium cyanobacteriorum
KEGG pathway ucy00550
Class: Metabolism > Glycan biosynthesis and metabolism
